# Selenocompound metabolism - Butyricimonas faecihominis
KEGG pathway bfh00450
Organism: Butyricimonas faecihominis (Prokaryotes > Bacteria > Bacteroidota > Butyricimonas)
Genes are placed on KEGG's reference pathway by orthology. The organism may not use every step.
Class: Metabolism > Metabolism of other amino acids

Reactions
* L-Selenocysteine => L-Alanine + Hydrogen selenide. L-Selenocysteine + Reduced acceptor <=> Hydrogen selenide + L-Alanine + Acceptor (R03599, EC 4.4.1.16). Catalysed by cysteine desulfurase / selenocysteine lyase: F1611_11105.
* L-Selenocystathionine => Selenohomocysteine. L-Selenocystathionine + H2O <=> Selenohomocysteine + Ammonia + Pyruvate (R04941, EC 4.4.1.13). Catalysed by cysteine-S-conjugate beta-lyase: F1611_16755.
* Selenohomocysteine => L-Selenomethionine. Selenohomocysteine + 5-Methyltetrahydropteroyltri-L-glutamate <=> L-Selenomethionine + Tetrahydropteroyltri-L-glutamate (R09365, EC 2.1.1.13). Catalysed by 5-methyltetrahydrofolate--homocysteine methyltransferase: metH (F1611_05035).
* L-Selenomethionine => Selenomethionyl-tRNA(Met). ATP + L-Selenomethionine + tRNA(Met) <=> AMP + Diphosphate + Selenomethionyl-tRNA(Met) (R04773, EC 6.1.1.10). Catalysed by methionyl-tRNA synthetase: metG (F1611_00970).
* Selenite => Hydrogen selenide. Hydrogen selenide + 3 NADP+ + 3 H2O <=> Selenite + 3 NADPH + 5 H+ (R03596, EC 1.8.1.9). Catalysed by thioredoxin reductase (NADPH): trxB (F1611_02680).
* Methylselenic acid => Methaneselenol. 2 NADPH + 2 H+ + Methylselenic acid <=> 2 NADP+ + 2 H2O + Methaneselenol (R09372, EC 1.8.1.9). Catalysed by thioredoxin reductase (NADPH): trxB.
